# FoxO signaling pathway - Charadrius vociferus (killdeer)
KEGG pathway cvf04068
Organism: Charadrius vociferus (killdeer) (Eukaryotes > Animals > Birds > other Neoaves)
The steps and any description are KEGG's general ones. This genome's genes are matched to them by orthology.
Class: Environmental Information Processing > Signal transduction

Interactions and regulation (reference wiring, genes placed by orthology):
* Key: -> activation, -| inhibition, => induced expression, =| repressed expression, --- binding, -+- dissociation, ..> indirect effect, -/- lost interaction, ... state change.
* TGFB2/TGFB3 -> TGFBR1/TGFBR2/104288491 [TGFBR2]
* TGFBR1/TGFBR2/104288491 [TGFBR2] -> SMAD3
* ADP -> STK11
* STK11 -> PRKAA2 group (PRKAA2, PRKAA1, PRKAB1, PRKAB2, PRKAG3, PRKAG2, PRKAG1); FOXO1 group (FOXO1, FOXO3, FOXO4, FOXO6) (phosphorylation)
* PRKAA2 group -> FOXO1 group (phosphorylation)
* AMP -> STK11
* SMAD4 -> SMAD3
* MAPK10/MAPK8/MAPK9 -> FOXO1 group (phosphorylation)
* STK4 -> FOXO1 group (phosphorylation)
* NLK -| FOXO1 group (phosphorylation)
* IGF1 -> IGF1R
* IGF1R -> IRS1/IRS4
* IRS1/IRS4 -> PIK3CD group (PIK3CD, PIK3CB, PIK3CA, PIK3R1, PIK3R3, PIK3R2, 104290423 [PIK3R1_2_3])
* PIK3CD group -> Phosphatidylinositol-3,4,5-trisphosphate
* Phosphatidylinositol-3,4,5-trisphosphate -> PDPK1
* PDPK1 -> CHUK/IKBKB; AKT1/AKT2/AKT3; SGK1/SGK2/104286925 [SGK3] (phosphorylation)
* SGK1/SGK2/104286925 [SGK3] -| FOXO1 group (phosphorylation)
* AKT1/AKT2/AKT3 -> CHUK/IKBKB (phosphorylation)
* AKT1/AKT2/AKT3 -| FOXO1 group (phosphorylation)
* CHUK/IKBKB -| FOXO1 group (phosphorylation)
* CHUK/IKBKB -| PTEN
* PTEN -| Phosphatidylinositol-3,4,5-trisphosphate (dephosphorylation)
* INS -> INSR
* INSR -> IRS1/IRS4
* SETD7 -| FOXO1 group (methylation)
* L-Glutamate -> GRM1
* GRM1 --- HOMER1 group (HOMER1, HOMER3, HOMER2, 104284771 [HOMER], 104288976 [HOMER])
* HOMER1 group -> PIK3CD group (indirect effect)
* IL6 -> STAT3 (indirect effect)
* STAT3 -> FOXO1 group
* IL10 -> STAT3 (indirect effect)
* CSNK1E -> FOXO1 group (phosphorylation)
* MAPK13 group (MAPK13, MAPK14, MAPK12, MAPK11) -> FOXO1 group (phosphorylation)
* USP7 -| FOXO1 group
* FOXO1 group => CCNB1/CCNB2; CCND1/CCND2; CCNG2; CDKN1A/104281747 [CDKN1A]; RBL2; PLK1 group (PLK1, PLK2, PLK3, PLK4); GADD45G; FASLG; BCL2L11; TNFSF10; BCL6; BNIP3; GABARAPL2/GABARAPL1; CAT; SOD2; ATM; PCK1; G6PC1/G6PC2; IL7R; KLF2; S1PR1/S1PR4; RAG1/RAG2; FBXO25/FBXO32
* EGF -> EGFR
* EGFR -> GRB2
* GRB2 -> SOS1/SOS2
* SOS1/SOS2 -> HRAS/KRAS/NRAS
* HRAS/KRAS/NRAS -> BRAF/RAF1
* BRAF/RAF1 -> MAP2K1/MAP2K2 (phosphorylation)
* MAP2K1/MAP2K2 -> MAPK1 (phosphorylation)
* MAPK1 -| FOXO1 group (phosphorylation)

Genes:
* TGFB2 (104294674): transforming growth factor beta-2 [K13376]
* TGFB3 (104288206): transforming growth factor beta-3 [K13377]
* TGFBR1 (104295278): TGF-beta receptor type-1 [K04674; EC 2.7.11.30]
* TGFBR2 (104283917): TGF-beta receptor type-2 [K04388; EC 2.7.11.30]
* 104288491: TGF-beta receptor type-2-like [K04388; EC 2.7.11.30]
* SMAD4 (104285280): mothers against decapentaplegic homolog 4 [K04501]
* SMAD3 (104288041): mothers against decapentaplegic homolog 3 isoform X1 [K23605]
* STK11 (104287161): serine/threonine-protein kinase STK11 [K07298; EC 2.7.11.1]
* PRKAA2 (104286230): 5'-AMP-activated protein kinase catalytic subunit alpha-2 [K07198; EC 2.7.11.31]
* PRKAA1 (104295005): 5'-AMP-activated protein kinase catalytic subunit alpha-1 [K07198; EC 2.7.11.31]
* PRKAB1 (104289631): 5'-AMP-activated protein kinase subunit beta-1 isoform X1 [K07199]
* PRKAB2 (104293318): 5'-AMP-activated protein kinase subunit beta-2 isoform X1 [K07199]
* PRKAG3 (104285336): 5'-AMP-activated protein kinase subunit gamma-3 [K07200]
* PRKAG2 (104288033): 5'-AMP-activated protein kinase subunit gamma-2 [K07200]
* PRKAG1 (104284815): 5'-AMP-activated protein kinase subunit gamma-1 [K07200]
* NLK (104283290): LOW QUALITY PROTEIN: serine/threonine-protein kinase NLK [K04468; EC 2.7.11.24]
* SKP2 (104294985): S-phase kinase-associated protein 2 [K03875]
* MDM2 (104288920): E3 ubiquitin-protein ligase Mdm2 isoform X1 [K06643; EC 2.3.2.27]
* SETD7 (104292760): histone-lysine N-methyltransferase SETD7 [K11431; EC 2.1.1.364]
* CREBBP (104283724): LOW QUALITY PROTEIN: CREB-binding protein [K04498; EC 2.3.1.48]
* EP300 (104295489): LOW QUALITY PROTEIN: histone acetyltransferase p300 [K04498; EC 2.3.1.48]
* SIRT1 (104294417): LOW QUALITY PROTEIN: NAD-dependent protein deacetylase sirtuin-1 [K11411; EC 2.3.1.286]
* USP7 (104284553): ubiquitin carboxyl-terminal hydrolase 7 [K11838; EC 3.4.19.12]
* MAPK10 (104285473): mitogen-activated protein kinase 10 isoform X1 [K04440; EC 2.7.11.24]
* MAPK8 (104289724): mitogen-activated protein kinase 8 isoform X1 [K04440; EC 2.7.11.24]
* MAPK9 (104293102): mitogen-activated protein kinase 9 isoform X1 [K04440; EC 2.7.11.24]
* STK4 (104291582): serine/threonine-protein kinase 4 [K04411]
* IGF1 (104288591): insulin-like growth factor I [K05459]
* IGF1R (104288725): insulin-like growth factor 1 receptor [K05087; EC 2.7.10.1]
* INS (104292587): insulin [K04526]
* INSR (104295405): LOW QUALITY PROTEIN: insulin receptor [K04527; EC 2.7.10.1]
* IRS1 (104291056): insulin receptor substrate 1 [K16172]
* IRS4 (104290216): insulin receptor substrate 4 [K07187]
* PIK3CD (104290469): LOW QUALITY PROTEIN: phosphatidylinositol 4,5-bisphosphate 3-kinase catalytic subunit delta isoform [K00922; EC 2.7.1.153]
* PIK3CB (104282648): phosphatidylinositol 4,5-bisphosphate 3-kinase catalytic subunit beta isoform [K00922; EC 2.7.1.153]
* PIK3CA (104295548): phosphatidylinositol 4,5-bisphosphate 3-kinase catalytic subunit alpha isoform [K00922; EC 2.7.1.153]
* PIK3R1 (104285739): phosphatidylinositol 3-kinase regulatory subunit alpha isoform X1 [K02649]
* 104290423: LOW QUALITY PROTEIN: phosphatidylinositol 3-kinase regulatory subunit alpha-like [K02649]
* PIK3R3 (104286266): phosphatidylinositol 3-kinase regulatory subunit gamma [K02649]
* PIK3R2 (104295401): phosphatidylinositol 3-kinase regulatory subunit beta [K02649]
* PDPK1 (104295102): 3-phosphoinositide-dependent protein kinase 1 [K06276; EC 2.7.11.1]
* CHUK (104283555): inhibitor of nuclear factor kappa-B kinase subunit alpha [K04467; EC 2.7.11.10]
* IKBKB (104285155): inhibitor of nuclear factor kappa-B kinase subunit beta [K07209; EC 2.7.11.10]
* PTEN (104283369): phosphatidylinositol 3,4,5-trisphosphate 3-phosphatase and dual-specificity protein phosphatase PTEN [K01110; EC 3.1.3.16, 3.1.3.48, 3.1.3.67]
* AKT1 (104283204): RAC-alpha serine/threonine-protein kinase [K04456; EC 2.7.11.1]
* AKT2 (104285124): RAC-beta serine/threonine-protein kinase isoform X1 [K04456; EC 2.7.11.1]
* AKT3 (104294083): RAC-gamma serine/threonine-protein kinase [K04456; EC 2.7.11.1]
* SGK1 (104282104): serine/threonine-protein kinase Sgk1 isoform X1 [K13302; EC 2.7.11.1]
* SGK2 (104284996): serine/threonine-protein kinase Sgk2 [K13303; EC 2.7.11.1]
* 104286925: serine/threonine-protein kinase Sgk3 isoform X1 [K13304; EC 2.7.11.1]
* FOXO1 (104284073): forkhead box protein O1 [K07201]
* FOXO3 (104294282): forkhead box protein O3 [K09408]
* FOXO4 (104283613): forkhead box protein O4 [K12358]
* FOXO6 (104293512): forkhead box protein O6 [K17847]
* GRM1 (104295746): metabotropic glutamate receptor 1 isoform X1 [K04603]
* HOMER1 (104285790): homer protein homolog 1 [K15010]
* 104284771: homer protein homolog 1-like [K15010]
* HOMER3 (104288968): homer protein homolog 3 isoform X1 [K15010]
* 104288976: semaphorin-4D-like [K15010]
* HOMER2 (104287454): homer protein homolog 2 [K15010]
* CSNK1E (104283630): casein kinase I isoform epsilon [K08960; EC 2.7.11.1]
* IL6 (104281556): interleukin-6 [K05405]
* IL10 (104289282): interleukin-10 [K05443]
* STAT3 (104296000): LOW QUALITY PROTEIN: signal transducer and activator of transcription 3 [K04692]
* EGF (104286838): pro-epidermal growth factor [K04357]
* EGFR (104290342): epidermal growth factor receptor [K04361; EC 2.7.10.1]
* GRB2 (104296049): growth factor receptor-bound protein 2 isoform X1 [K04364]
* SOS1 (104293055): son of sevenless homolog 1 [K03099]
* SOS2 (104294337): son of sevenless homolog 2 [K03099]
* HRAS (104290283): GTPase HRas [K02833]
* KRAS (104281647): GTPase KRas isoform X1 [K07827]
* NRAS (104289524): GTPase NRas [K07828]
* BRAF (104288573): serine/threonine-protein kinase B-raf isoform X1 [K04365; EC 2.7.11.1]
* RAF1 (104290771): RAF proto-oncogene serine/threonine-protein kinase isoform X1 [K04366; EC 2.7.11.1]
* MAP2K1 (104288536): dual specificity mitogen-activated protein kinase kinase 1 [K04368; EC 2.7.12.2]
* MAP2K2 (104282773): dual specificity mitogen-activated protein kinase kinase 2 [K04369; EC 2.7.12.2]
* MAPK1 (104289233): mitogen-activated protein kinase 1 [K04371; EC 2.7.11.24]
* MAPK13 (104292348): mitogen-activated protein kinase 13 [K04441; EC 2.7.11.24]
* MAPK14 (104292365): mitogen-activated protein kinase 14 [K04441; EC 2.7.11.24]
* MAPK12 (104285259): mitogen-activated protein kinase 12 [K04441; EC 2.7.11.24]
* MAPK11 (104285227): mitogen-activated protein kinase 11 [K04441; EC 2.7.11.24]
* FOXG1 (104288228): forkhead box protein G1 [K09385]
* CCNB1 (104285783): G2/mitotic-specific cyclin-B1 [K05868]
* CCNB2 (104287083): G2/mitotic-specific cyclin-B2 [K21770]
* CCND1 (104287532): G1/S-specific cyclin-D1 [K04503]
* CCND2 (104294573): G1/S-specific cyclin-D2 [K10151]
* CCNG2 (104287756): cyclin-G2 [K10146]
* CDKN1A (104292373): cyclin-dependent kinase inhibitor 1 [K06625]
* 104281747: cyclin-dependent kinase inhibitor 1-like [K06625]
* RBL2 (104286467): retinoblastoma-like protein 2 [K16332]
* PLK1 (104295426): serine/threonine-protein kinase PLK1 [K06631; EC 2.7.11.21]
* PLK2 (104294643): serine/threonine-protein kinase PLK2 [K08861; EC 2.7.11.21]
* PLK3 (104286279): LOW QUALITY PROTEIN: serine/threonine-protein kinase PLK3 [K08862; EC 2.7.11.21]
* PLK4 (104292109): serine/threonine-protein kinase PLK4 [K08863; EC 2.7.11.21]
* GADD45G (104287018): growth arrest and DNA damage-inducible protein GADD45 gamma [K04402]
* FASLG (104293321): tumor necrosis factor ligand superfamily member 6 [K04389]
* BCL2L11 (104287363): bcl-2-like protein 11 [K16341]
* TNFSF10 (104285927): LOW QUALITY PROTEIN: tumor necrosis factor ligand superfamily member 10 [K04721]
* BCL6 (104284967): B-cell lymphoma 6 protein [K15618]
* BNIP3 (104293250): BCL2/adenovirus E1B 19 kDa protein-interacting protein 3 [K15464]
* GABARAPL2 (104294473): gamma-aminobutyric acid receptor-associated protein-like 2 [K08341]
* GABARAPL1 (104294543): gamma-aminobutyric acid receptor-associated protein-like 1 [K08341]
* CAT (104287522): catalase [K03781; EC 1.11.1.6]
* SOD2 (104295757): superoxide dismutase [Mn], mitochondrial [K04564; EC 1.15.1.1]
* ATM (104291661): LOW QUALITY PROTEIN: serine-protein kinase ATM [K04728; EC 2.7.11.1]
* PCK1 (104293925): phosphoenolpyruvate carboxykinase, cytosolic [GTP] [K01596; EC 4.1.1.32]
* G6PC1 (104293875): glucose-6-phosphatase [K01084; EC 3.1.3.9]
* G6PC2 (104294904): glucose-6-phosphatase 2 [K01084; EC 3.1.3.9]
* IL7R (104295012): interleukin-7 receptor subunit alpha [K05072]
* KLF2 (104295444): Krueppel-like factor 2 [K17845]
* S1PR1 (104286204): sphingosine 1-phosphate receptor 1 [K04288]
* S1PR4 (104294376): sphingosine 1-phosphate receptor 4 [K04293]
* RAG1 (104295804): V(D)J recombination-activating protein 1 [K10628; EC 2.3.2.27]
* RAG2 (104295802): V(D)J recombination-activating protein 2 [K10988]
* FBXO25 (104292190): F-box only protein 25 isoform X1 [K10305]
* FBXO32 (104282909): F-box only protein 32 [K10305]
